Factors involved in megakaryocyte development and platelet production

Organism: Bos taurus
Source: Reactome R-BTA-983231

Inferred computationally, by protein orthology, from the curated human pathway; names of forms and residue numbers follow that pathway's proteins.

Parent pathway: Hemostasis
Sub-pathways:
- Kinesins

Evidence (PubMed): 17635743, 14702636, 12871295, 16856888, 17934486, 15665109, 10613901, 15354260, 16118320, 16322778

Steps, following the curated links (steps without a link are placed after those that make their inputs):

Reaction 1: RAD51B binds RAD51C
Inputs: RAD51C + RAD51B
Outputs: RAD51B:RAD51C
Takes place in: nucleoplasm
Where:
  RAD51B:RAD51C = complex of RAD51B, RAD51C
Evidence (PubMed): 11744692, 12427746, 15902993
Next: step 2

Reaction 2: RAD51B:RAD51C binds single-stranded DNA
Inputs: Single-stranded DNA + RAD51B:RAD51C
Outputs: RAD51B:RAD51C:Single-stranded DNA
Takes place in: nucleoplasm
Where:
  RAD51B:RAD51C:Single-stranded DNA = complex of Single-stranded DNA, RAD51B:RAD51C
Evidence (PubMed): 10915877, 11751636

Reaction 3: EHD proteins interact with Rabenosyn-5
Inputs: ZFYVE20 homologue E1B9V6 + C-terminal EH domain containing proteins
Outputs: C-terminal EH domain containing proteins:Rabenosyn-5
Takes place in: endosome membrane
Where:
  C-terminal EH domain containing proteins = any of EHD1, EHD2, EHD3
  C-terminal EH domain containing proteins:Rabenosyn-5 = complex of ZFYVE20 homologue E1B9V6, C-terminal EH domain containing proteins
Evidence (PubMed): 17233914, 16155252, 9303539, 15020713
Next: step 4

Reaction 4: Rabenosyn-5 connects Rab5 to VPS-45
Inputs: RAB5A + VPS45 + ZFYVE20 homologue E1B9V6
Outputs: Rabenosyn-5:VPS-45
Takes place in: endosome membrane
Where:
  Rabenosyn-5:VPS-45 = complex of RAB5A, VPS45, ZFYVE20 homologue E1B9V6
Evidence (PubMed): 11062261, 10811830, 10559924

Reaction 5: HP1 alpha binds Histone H3K9(me)3
Inputs: Histone H3 methylated at lysine-9 + F2Z4J7
Outputs: HP1alpha:Histone H3 methylated at K9
Takes place in: nucleoplasm
Where:
  Histone H3 methylated at lysine-9 = any of MeK10-HIST1H3A (LOC107131750), MeK-HIST2H3A (LOC115945173), MeK-H3F3A (H3-3A)
  MeK10-HIST1H3A (LOC107131750): with N6-methyl-L-lysine at 10
  MeK-HIST2H3A (LOC115945173): with N6-methyl-L-lysine at 10
  MeK-H3F3A (H3-3A): with N6-methyl-L-lysine at 10
  HP1alpha:Histone H3 methylated at K9 = complex of Histone H3 methylated at lysine-9, F2Z4J7
Evidence (PubMed): 11242053, 17224041

Reaction 6: REST recruits the BHC complex
Inputs: BHC complex + REST:REST DNA binding sites
Outputs: BHC complex:REST:REST DNA binding sites
Takes place in: nucleoplasm
Where:
  BHC complex = complex of KDM1A, PHF21A, HMG20B, RCOR1, HDAC1:HDAC2
  HDAC1:HDAC2 = complex of HDAC1, HDAC2
  REST:REST DNA binding sites = complex of REST DNA binding sites, RCOR1
  BHC complex:REST:REST DNA binding sites = complex of BHC complex, REST:REST DNA binding sites
Evidence (PubMed): 16150588, 16079794, 12032298

Reaction 7: DOCKs bind to RhoGEFs
Inputs: CDC42 + DOCK-GEFs
Outputs: DOCK-GEFs:RAC1, CDC42
Takes place in: cytosol
Where:
  DOCK-GEFs = any of DOCK1, DOCK9, DOCK11, DOCK6, DOCK8, DOCK2, DOCK3, DOCK4, DOCK5, DOCK7, DOCK10
  DOCK-GEFs:RAC1, CDC42 = complex of CDC42, DOCK-GEFs
Evidence (PubMed): 17765544, 12134158, 17196961, 17027967, 16025104, 15247287, 12432077, 15710388, 14638695

Reaction 8: ITPK1 converts Ins-1,3,4-P3 to Ins-1,3,4,6-P4
Inputs: I(1,3,4)P3 + ATP
Outputs: ADP + I(1,3,4,6)P4
Takes place in: cytosol
Catalysed by: ITPK1, inositol-1,3,4-trisphosphate 6-kinase activity (EC 2.7.1.159)
Where:
  I(1,3,4)P3 = 1D-myo-inositol 1,3,4-trisphosphate(6-)
  I(1,3,4,6)P4 = myo-inositol 1,3,4,6-tetrakisphosphate(8-)
Evidence (PubMed): 11042108, 18272466

Reaction 9: Dual-specific AKAPs bind type I and II PKA regulatory subunits
Inputs: Dual-specific AKAPs + PKA tetramer
Outputs: Dual-specific AKAPs:PKA tetramer
Takes place in: cytosol
Where:
  Dual-specific AKAPs = any of AKAP1, AKAP10
  PKA tetramer = complex of 2 PRKACA, 2 PKA regulatory subunit
  PKA regulatory subunit = any of PRKAR1A, PRKAR1B, PRKAR2A, PRKAR2B
  Dual-specific AKAPs:PKA tetramer = complex of Dual-specific AKAPs, PKA tetramer
Evidence (PubMed): 15488188, 9326583, 11788480, 9065479

Reaction 10: NFE2 binds the beta globin locus control region
Inputs: NF-E2 + Promotor region of beta-globin
Outputs: NF-E2:Promoter region of beta-globin
Takes place in: nucleoplasm
Where:
  NF-E2 = complex of NFE2, Small Maf family members
  Small Maf family members = any of MAFF, MAFG, MAFK
  NF-E2:Promoter region of beta-globin = complex of NF-E2, Promotor region of beta-globin
Evidence (PubMed): 8816476

Reaction 11: SH2B proteins bind JAK2
Inputs: p-Y813-JAK2 + SH2B family
Outputs: SH2B family:p-Y813-JAK2
Takes place in: cytosol
Where:
  p-Y813-JAK2: with O4'-phospho-L-tyrosine at 813
  SH2B family = any of A0A3Q1MQG1, SH2B2, SH2B1
  SH2B family:p-Y813-JAK2 = complex of p-Y813-JAK2, SH2B family
Evidence (PubMed): 16914724, 18618018, 9831170, 15121872, 19293402

Reaction 12: Adenylate Kinase 3 is a GTP-AMP phosphotransferase
Inputs: GTP + AMP
Outputs: GDP + ADP
Takes place in: mitochondrial matrix
Catalysed by: AK3, nucleoside triphosphate adenylate kinase activity (EC 2.7.4.10)
Evidence (PubMed): 218813

Reaction 13: Mitofusins trans-interact linking mitochondria prior to fusion
Inputs: 2 Mitofusins
Outputs: Mitofusin complex
Takes place in: mitochondrial outer membrane
Where:
  Mitofusins = any of MFN2, MFN1
  Mitofusin complex = complex of 2 Mitofusins
Evidence (PubMed): 17331506, 19052620, 12527753, 15899901, 15297672, 11950885, 8204911

Reaction 14: ZFPM proteins bind GATA proteins
Inputs: ZFPM1, ZFPM2 + GATA proteins
Outputs: ZFPM proteins:GATA proteins
Takes place in: nucleoplasm
Where:
  ZFPM1, ZFPM2 = any of ZFPM1, ZFPM2
  GATA proteins = any of GATA1, GATA2, GATA3, GATA4, GATA5, GATA6
  ZFPM proteins:GATA proteins = complex of ZFPM1, ZFPM2, GATA proteins
Evidence (PubMed): 12700765, 15659346, 9230307, 9927674

Reaction 15: ITPK1 converts Ins-3,4,5,6-P4 to Ins-1,3,4,5,6-P5
Inputs: ATP + I(3,4,5,6)P4
Outputs: ADP + I(1,3,4,5,6)P5
Takes place in: cytosol
Catalysed by: ITPK1, inositol-3,4,5,6-tetrakisphosphate 1-kinase activity (EC 2.7.1.134)
Where:
  I(3,4,5,6)P4 = 1D-myo-inositol 3,4,5,6-tetrakisphosphate(8-)
  I(1,3,4,5,6)P5 = myo-inositol 1,3,4,5,6-pentakisphosphate(10-)
Evidence (PubMed): 8662638, 18272466, 17616525

Reaction 16: ITPK1 converts Ins-1,3,4-P3 to Ins-1,3,4,5-P4
Inputs: I(1,3,4)P3 + ATP
Outputs: ADP + I(1,3,4,5)P4
Takes place in: cytosol
Catalysed by: ITPK1, inositol-1,3,4-trisphosphate 5-kinase activity (EC 2.7.1.159)
Where:
  I(1,3,4,5)P4 = 1D-myo-inositol 1,3,4,5-tetrakisphosphate(8-)
Evidence (PubMed): 11042108, 18272466

Reaction 17: JMJD1C demethylates H3K9 mono- and di-methylation
Inputs: Histone H3 mono or di-methylated at K9
Outputs: Histone H3 mono- or unmethylated at K9
Takes place in: nucleoplasm
Catalysed by: JMJD1C, histone H3K9 demethylase activity (EC 1.14.11.66, 1.14.11.65)
Where:
  Histone H3 mono or di-methylated at K9 = any of Histone H3 dimethylated at lysine-9, Histone H3 methylated at lysine-9
  Histone H3 dimethylated at lysine-9 = any of Me2K10-HIST1H3A (LOC107131750), Me2K10-HIST2H3A (LOC115945173), Me2K-10-H3F3A (H3-3A)
  Me2K10-HIST1H3A (LOC107131750): with N6,N6-dimethyl-L-lysine at 10
  Me2K10-HIST2H3A (LOC115945173): with N6,N6-dimethyl-L-lysine at 10
  Me2K-10-H3F3A (H3-3A): with N6,N6-dimethyl-L-lysine at 10
  Histone H3 mono- or unmethylated at K9 = any of Histone H3 methylated at lysine-9, Histone H3
  Histone H3 = any of HIST3H3 (LOC107131750), HIST2H3A (LOC115945173), H3-3B (H3-3A)
Evidence (PubMed): 20526338, 20530532

Genes (sub-pathways included) (73): A0A3Q1MQG1, AK3, AKAP1, AKAP10, CDC42, CENPE, DOCK1, DOCK10, DOCK11, DOCK2, DOCK3, DOCK4, DOCK5, DOCK6, DOCK7, DOCK8, DOCK9, E1B9V6, E1BKE3, EHD1, EHD2, EHD3, F1MCP5, F2Z4J7, F6RPS1, GATA1, GATA2, GATA3, GATA4, GATA5, GATA6, H3-3A, HDAC1, HDAC2, HMG20B, ITPK1, JAK2, JMJD1C, KDM1A, KIF11, KIF20A, KIF22, KIF2B, KIF5A, KIF5B, KLC1, KLC2, KLC3, KLC4, LOC107131750, LOC115945173, MAFF, MAFG, MAFK, MFN1, MFN2, NFE2, PHF21A, PRKACA, PRKAR1A, PRKAR1B, PRKAR2A, PRKAR2B, RAB5A, RACGAP1, RAD51B, RAD51C, RCOR1, SH2B1, SH2B2, VPS45, ZFPM1, ZFPM2